# Citrate cycle (TCA cycle) - Nocardia nova
KEGG pathway nno00020
Organism: Nocardia nova (Prokaryotes > Bacteria > Actinomycetota > Nocardia)
Derived from the reference map by orthology, which does not show that the pathway is active here.
Class: Metabolism > Carbohydrate metabolism

Citrate cycle (TCA cycle, Krebs cycle) (module M00009, complete in this genome):
(1) Acetyl-CoA + Oxaloacetate <=> Citrate. Citrate + CoA <=> Acetyl-CoA + H2O + Oxaloacetate (R00351, EC 2.3.3.1, 2.3.3.5). Catalysed by citrate synthase: gltA (NONO_c07130), NONO_c07160, NONO_c22690, prpC1 (NONO_c35980), prpC2 (NONO_c62590).
(2) Citrate <=> Isocitrate. Citrate <=> cis-Aconitate + H2O (R01325, EC 4.2.1.3). Catalysed by aconitate hydratase: NONO_c43680, acnA (NONO_c41350). Then: Isocitrate <=> cis-Aconitate + H2O (R01900, EC 4.2.1.3). Catalysed by aconitate hydratase: NONO_c43680, acnA. Alternatively: Citrate <=> Isocitrate (R01324, EC 4.2.1.3). Catalysed by aconitate hydratase: NONO_c43680, acnA.
(3) Isocitrate => 2-Oxoglutarate. Isocitrate + NADP+ <=> Oxalosuccinate + NADPH + H+ (R01899, EC 1.1.1.42). Catalysed by isocitrate dehydrogenase: icd (NONO_c10640). Then: Oxalosuccinate <=> 2-Oxoglutarate + CO2 (R00268, EC 1.1.1.42). Catalysed by isocitrate dehydrogenase: icd. Alternatively: Isocitrate + NADP+ <=> 2-Oxoglutarate + CO2 + NADPH + H+ (R00267, EC 1.1.1.42). Catalysed by isocitrate dehydrogenase: icd.
(4) 2-Oxoglutarate + Enzyme N6-(lipoyl)lysine => [Dihydrolipoyllysine-residue succinyltransferase] S-succinyldihydrolipoyllysine. 2-Oxoglutarate + Thiamin diphosphate <=> 3-Carboxy-1-hydroxypropyl-ThPP + CO2 (R00621, EC 1.2.4.2). Catalysed by multifunctional 2-oxoglutarate metabolism enzyme: kgd (NONO_c63870). Then: 3-Carboxy-1-hydroxypropyl-ThPP + Enzyme N6-(lipoyl)lysine <=> [Dihydrolipoyllysine-residue succinyltransferase] S-succinyldihydrolipoyllysine + Thiamin diphosphate (R03316, EC 1.2.4.2). Catalysed by multifunctional 2-oxoglutarate metabolism enzyme: kgd. Alternatively: 2-Oxoglutarate + Enzyme N6-(lipoyl)lysine <=> [Dihydrolipoyllysine-residue succinyltransferase] S-succinyldihydrolipoyllysine + CO2 (R01700, EC 1.2.4.2). Catalysed by multifunctional 2-oxoglutarate metabolism enzyme: kgd.
(5) [Dihydrolipoyllysine-residue succinyltransferase] S-succinyldihydrolipoyllysine <=> Succinyl-CoA + Enzyme N6-(dihydrolipoyl)lysine. Succinyl-CoA + Enzyme N6-(dihydrolipoyl)lysine <=> CoA + [Dihydrolipoyllysine-residue succinyltransferase] S-succinyldihydrolipoyllysine (R02570, EC 2.3.1.61). Catalysed by 2-oxoglutarate dehydrogenase E2 component (dihydrolipoamide succinyltransferase): NONO_c49980; multifunctional 2-oxoglutarate metabolism enzyme: kgd.
(6) Enzyme N6-(dihydrolipoyl)lysine <=> Enzyme N6-(lipoyl)lysine. Enzyme N6-(dihydrolipoyl)lysine + NAD+ <=> Enzyme N6-(lipoyl)lysine + NADH + H+ (R07618, EC 1.8.1.4). Catalysed by dihydrolipoyl dehydrogenase: lpdA2 (NONO_c51110), NONO_c71260.
- Alternative to steps 4-5: 2-Oxoglutarate <=> Succinyl-CoA. 2 Reduced ferredoxin + Succinyl-CoA + CO2 + 2 H+ <=> 2 Oxidized ferredoxin + 2-Oxoglutarate + CoA (R01197, EC 1.2.7.11, 1.2.7.3). Catalysed by 2-oxoglutarate/2-oxoacid ferredoxin oxidoreductase subunit alpha: NONO_c45590; 2-oxoglutarate/2-oxoacid ferredoxin oxidoreductase subunit beta: NONO_c45580.
(7) Succinyl-CoA <=> Succinate. ATP + Succinate + CoA <=> ADP + Orthophosphate + Succinyl-CoA (R00405, EC 6.2.1.5). Catalysed by succinyl-CoA synthetase alpha subunit: sucD (NONO_c68000); succinyl-CoA synthetase beta subunit: sucC (NONO_c68010).
(8) Succinate <=> Fumarate. Quinone + Succinate <=> Hydroquinone + Fumarate (R02164, EC 1.3.5.1). Catalysed by succinate dehydrogenase flavoprotein subunit: sdhA (NONO_c11120), NONO_c75630; succinate dehydrogenase iron-sulfur subunit: sdhB (NONO_c11110), NONO_c75640; succinate dehydrogenase cytochrome b subunit: sdhC (NONO_c11140); succinate dehydrogenase membrane anchor subunit: sdhD (NONO_c11130).
(9) Fumarate <=> (S)-Malate. (S)-Malate <=> Fumarate + H2O (R01082, EC 4.2.1.2). Catalysed by fumarate hydratase, class I: fumA (NONO_c33690); fumarate hydratase, class II: fumC (NONO_c65380).
(10) (S)-Malate => Oxaloacetate. (S)-Malate + NAD+ <=> Oxaloacetate + NADH + H+ (R00342, EC 1.1.1.37). Catalysed by malate dehydrogenase: mdh (NONO_c45650). Alternatively: (S)-Malate + Quinone <=> Oxaloacetate + Hydroquinone (R00361, EC 1.1.5.4). Catalysed by malate dehydrogenase (quinone): NONO_c55240, NONO_c65580.

Pyruvate oxidation, pyruvate => acetyl-CoA (module M00307, complete in this genome):
(1) Pyruvate + Thiamin diphosphate => 2-(alpha-Hydroxyethyl)thiamine diphosphate. Pyruvate + Thiamin diphosphate <=> 2-(alpha-Hydroxyethyl)thiamine diphosphate + CO2 (R00014, EC 1.2.4.1). Catalysed by pyruvate dehydrogenase E1 component subunit alpha: pdhA2 (NONO_c51120); pyruvate dehydrogenase E1 component subunit beta: pdhB2 (NONO_c51130); pyruvate dehydrogenase E1 component: aceE (NONO_c20860), NONO_c49990.
(2) 2-(alpha-Hydroxyethyl)thiamine diphosphate + Enzyme N6-(lipoyl)lysine <=> [Dihydrolipoyllysine-residue acetyltransferase] S-acetyldihydrolipoyllysine + Thiamin diphosphate (R03270, EC 1.2.4.1). Catalysed by pyruvate dehydrogenase E1 component subunit alpha: pdhA2; pyruvate dehydrogenase E1 component subunit beta: pdhB2; pyruvate dehydrogenase E1 component: aceE, NONO_c49990.
(3) [Dihydrolipoyllysine-residue acetyltransferase] S-acetyldihydrolipoyllysine <=> Acetyl-CoA + Enzyme N6-(dihydrolipoyl)lysine. Acetyl-CoA + Enzyme N6-(dihydrolipoyl)lysine <=> CoA + [Dihydrolipoyllysine-residue acetyltransferase] S-acetyldihydrolipoyllysine (R02569, EC 2.3.1.12). Catalysed by pyruvate dehydrogenase E2 component (dihydrolipoyllysine-residue acetyltransferase): pdhC2 (NONO_c51140), NONO_c21950.
- Alternative to steps 1-3: Pyruvate => Acetyl-CoA. Pyruvate + CoA + NAD+ <=> Acetyl-CoA + CO2 + NADH + H+ (R00209, EC 1.2.1.104). Catalysed by pyruvate dehydrogenase E1 component subunit alpha: pdhA2; pyruvate dehydrogenase E1 component subunit beta: pdhB2; pyruvate dehydrogenase E1 component: aceE, NONO_c49990; dihydrolipoyl dehydrogenase: lpdA2, NONO_c71260; pyruvate dehydrogenase E2 component (dihydrolipoyllysine-residue acetyltransferase): pdhC2, NONO_c21950. Alternatively: 2 Reduced ferredoxin + Acetyl-CoA + CO2 + 2 H+ <=> 2 Oxidized ferredoxin + Pyruvate + CoA (R01196, EC 1.2.7.11). Catalysed by 2-oxoglutarate/2-oxoacid ferredoxin oxidoreductase subunit alpha: NONO_c45590; 2-oxoglutarate/2-oxoacid ferredoxin oxidoreductase subunit beta: NONO_c45580.
(4) Enzyme N6-(dihydrolipoyl)lysine <=> Enzyme N6-(lipoyl)lysine. Reaction R07618 (lpdA2, NONO_c71260), as in step 6 of module M00009.

Further reactions:
- Oxaloacetate => Phosphoenolpyruvate. GTP + Oxaloacetate <=> GDP + Phosphoenolpyruvate + CO2 (R00431, EC 4.1.1.32). Catalysed by phosphoenolpyruvate carboxykinase (GTP): pck1 (NONO_c31000), pck2 (NONO_c74450).
- Oxaloacetate => Phosphoenolpyruvate. ITP + Oxaloacetate <=> IDP + Phosphoenolpyruvate + CO2 (R00726, EC 4.1.1.32). Catalysed by phosphoenolpyruvate carboxykinase (GTP): pck1, pck2.
- Pyruvate => Oxaloacetate. ATP + Pyruvate + HCO3- <=> ADP + Orthophosphate + Oxaloacetate (R00344, EC 6.4.1.1). Catalysed by pyruvate carboxylase: pyc1 (NONO_c56530), pyc2 (NONO_c62580).

Modules complete in this genome:
- Citrate cycle, first carbon oxidation, oxaloacetate => 2-oxoglutarate (M00010)
- Citrate cycle, second carbon oxidation, 2-oxoglutarate => oxaloacetate (M00011)
- Gluconeogenesis, oxaloacetate => fructose-6P (M00003)
- Citrate cycle (TCA cycle, Krebs cycle) (M00009)
- Pyruvate oxidation, pyruvate => acetyl-CoA (M00307)
- Methylcitrate cycle (M00982)
